One subsystem of Lelliottia_amnigena_S3_bc3_testmultiplegenomes (TheMEMOLab/SalmonMicrobialGenomeAtlas_SMGA), a genome-scale metabolic model of Lelliottia amnigena: 3 reactions and 4 genes.

- dTTP + D-Glucose 1-phosphate + H+ => dTDP-glucose(2-) + Diphosphate in the cytosol. Glucose-1-Phosphate Thymidylyltransferase (EC 2.7.7.24), encoded by Lelliottia_amnigena_S3_bc3__testmultiplegenomes.RAST.CDS.809 or Lelliottia_amnigena_S3_bc3__testmultiplegenomes.RAST.CDS.810.
- dTDP-glucose(2-) => dTDP-4-dehydro-6-deoxy-alpha-D-glucose(2-) + H2O in the cytosol. DTDPglucose 4, 6-Dehydratase (EC 4.2.1.46), encoded by Lelliottia_amnigena_S3_bc3__testmultiplegenomes.RAST.CDS.812.
- L-glutamate + UDP-4-ketopentose <=> 2-Oxoglutarate + UDP-4-amino-4-deoxy-L-arabinose in the cytosol. UDP-4-amino-4-deoxy-L-arabinose--oxoglutarate aminotransferase, encoded by Lelliottia_amnigena_S3_bc3__testmultiplegenomes.RAST.CDS.115.

Genes: Lelliottia_amnigena_S3_bc3__testmultiplegenomes.RAST.CDS.809, Lelliottia_amnigena_S3_bc3__testmultiplegenomes.RAST.CDS.810, Lelliottia_amnigena_S3_bc3__testmultiplegenomes.RAST.CDS.115, Lelliottia_amnigena_S3_bc3__testmultiplegenomes.RAST.CDS.812

Subsystem: Nucleotide sugar metabolism